Organism: Novosphingobium nitrogenifigens DSM 19370. Proteins placed by automatic annotation (unreviewed entries).

Member: thymidylate synthase (EC 2.1.1.45). Genes: thyA (Y88_0724, F1Z9S5)
  dUMP + (6R)-5,10-methylene-5,6,7,8-tetrahydrofolate = 7,8-dihydrofolate + dTMP [RHEA:12104]

Pathway: dTTP biosynthesis (pyrimidine metabolism) in Novosphingobium nitrogenifigens DSM 19370.
